Pathway: Ribosome - Thermococcus radiotolerans
KEGG pathway trl03010
Organism: Thermococcus radiotolerans (Prokaryotes > Archaea > Methanobacteriota > Thermococcus)
Projected from a reference pathway through KEGG orthologs, so not all of it need apply to this organism.
Class: Genetic Information Processing > Translation

Genes
  A3L10_07130: 16S ribosomal RNA [K01977]
  A3L10_07120: 23S ribosomal RNA [K01980]
  rrf (A3L10_06020): 5S ribosomal RNA [K01985]
  rrf (A3L10_10240): 5S ribosomal RNA [K01985]
  A3L10_03225: 30S ribosomal protein S3Ae [K02984]
  A3L10_05490: 30S ribosomal protein S4e [K02987]
  A3L10_10170: 30S ribosomal protein S6 [K02991]
  A3L10_04105: 30S ribosomal protein S8e [K02995]
  A3L10_06210: 30S ribosomal protein S17e [K02962]
  A3L10_00325: 30S ribosomal protein S19 [K02966]
  A3L10_09925: 30S ribosomal protein S24 [K02974]
  rps27e (A3L10_04640): 30S ribosomal protein S27 [K02978]
  A3L10_09920: 30S ribosomal protein S27 [K02977]
  A3L10_01130: 30S ribosomal protein S28 [K02979]
  A3L10_05320: 30S ribosomal protein S2 [K02967]
  A3L10_05525: 30S ribosomal protein S3 [K02982]
  A3L10_05375: 30S ribosomal protein S4 [K02986]
  A3L10_05450: 30S ribosomal protein S5 [K02988]
  A3L10_04575: 30S ribosomal protein S7 [K02992]
  A3L10_05475: 30S ribosomal protein S8 [K02994]
  A3L10_05345: 30S ribosomal protein S9 [K02996]
  rps10p (A3L10_02055): 30S ribosomal protein S10 [K02946]
  A3L10_05370: 30S ribosomal protein S11 [K02948]
  A3L10_04570: 30S ribosomal protein S12 [K02950]
  A3L10_05380: 30S ribosomal protein S13 [K02952]
  rps14P (A3L10_05480): 30S ribosomal protein S14 [K02954]
  A3L10_03240: 30S ribosomal protein S15 [K02956]
  A3L10_05505: 30S ribosomal protein S17 [K02961]
  rps19p (A3L10_05535): 30S ribosomal protein S19 [K02965]
  rpl4lp (A3L10_05550): 50S ribosomal protein L4 [K02930]
  rpl7ae (A3L10_01125): 50S ribosomal protein L7Ae [K02936]
  A3L10_05575: 50S ribosomal protein L16 [K02866]
  A3L10_05410: 50S ribosomal protein L14e [K02875]
  A3L10_05115: 50S ribosomal protein L15e [K02877]
  A3L10_05355: 50S ribosomal protein L18e [K02883]
  A3L10_00305: 50S ribosomal protein L18a [K02944]
  A3L10_05460: 50S ribosomal protein L19 [K02885]
  A3L10_03855: 50S ribosomal protein L21 [K02889]
  A3L10_01135: 50S ribosomal protein L24 [K02896]
  A3L10_04560: 50S ribosomal protein L30 [K02908]
  A3L10_00295: 50S ribosomal protein L31 [K02910]
  rpl32e (A3L10_05465): 50S ribosomal protein L32 [K02912]
  rpl34e (A3L10_05420): 50S ribosomal protein L34 [K02915]
  A3L10_02580: 50S ribosomal protein L35 [K02917]
  rpl37e (A3L10_02600): 50S ribosomal protein L37 [K02922]
  rpl37ae (A3L10_03555): 50S ribosomal protein L37Ae [K02921]
  rpl39e (A3L10_00290): 50S ribosomal protein L39 [K02924]
  A3L10_05310: 50S ribosomal protein L40 [K02927]
  A3L10_10035: LSU ribosomal protein L41E [K02928]
  A3L10_04635: 50S ribosomal protein L44 [K02929]
  A3L10_04355: 50S ribosomal protein L1 [K02863]
  rpl2p (A3L10_05540): 50S ribosomal protein L2 [K02886]
  A3L10_05555: 50S ribosomal protein L3 [K02906]
  A3L10_05485: 50S ribosomal protein L5 [K02931]
  A3L10_05470: 50S ribosomal protein L6 [K02933]
  rplP0 (A3L10_04360): acidic ribosomal protein P0 [K02864]
  A3L10_04350: 50S ribosomal protein L11 [K02867]
  rpl12p (A3L10_04365): 50S ribosomal protein P1 [K02869]
  A3L10_05350: 50S ribosomal protein L13 [K02871]
  A3L10_05500: 50S ribosomal protein L14 [K02874]
  A3L10_05440: 50S ribosomal protein L15 [K02876]
  A3L10_05455: 50S ribosomal protein L18 [K02881]
  A3L10_05530: 50S ribosomal protein L22 [K02890]
  A3L10_05545: 50S ribosomal protein L23 [K02892]
  rpl24p (A3L10_05495): 50S ribosomal protein L24 [K02895]
  A3L10_05520: 50S ribosomal protein L29 [K02904]
  rpl30p (A3L10_05445): 50S ribosomal protein L30 [K02907]
